HSFA7/ HSFA6B-regulatory network-induced by drought and ABA.

Organism: Olea europaea var. sylvestris
Source: Plant Reactome R-OES-9623703

Inferred computationally, by protein orthology, from the curated rice pathway; names of forms and residue numbers follow that pathway's proteins.

Parent pathway: Response to Drought
Child pathways:
- Abscisic acid (ABA) mediated signaling

Genes (sub-pathways included) (27): OE9A001367, OE9A001451, OE9A009431, OE9A009837, OE9A017335, OE9A029748, OE9A033363, OE9A037893, OE9A038727, OE9A042457, OE9A042612, OE9A047064, OE9A053514, OE9A056993, OE9A057947, OE9A060402, OE9A060891, OE9A064812, OE9A069952, OE9A074005, OE9A076388, OE9A081712, OE9A088701, OE9A090489, OE9A099194, OE9A101649, OE9A118246